AGORA2 Mycoplasma hyopneumoniae 168: Thiamine metabolism
Organism: Mycoplasma hyopneumoniae 168
3 reactions and 3 genes.
Reactions are grouped by the subsystem they have in other AGORA2 strains.

- ATP + Thiamin => AMP + H+ + Thiamine diphosphate in the cytoplasm. Thiamin Pyrophosphokinase (Ec 2.7.6.2), no gene assigned. KEGG R00619; MetaNetX MNXR104886.
- ATP + Thiamin => ADP + H+ + Thiamin monophosphate in the cytoplasm. thiamine kinase (EC 2.7.1.89), encoded by WP_011284003.1.
- H2O + Thiamin => 4-Amino-5-hydroxymethyl-2-methylpyrimidine + 4-Methyl-5-(2-hydroxyethyl)-thiazole + H+ in the cytoplasm. thiaminase (EC 3.5.99.2), encoded by MHP168_RS03055 or WP_014579966.1. MetaNetX MNXR5106.